AMP biosynthesis via salvage pathway in Peteryoungia glycinendophytica

Class: Purine metabolism. Proteins placed by automatic annotation (unreviewed entries).

Sub-pathway: AMP from ADP
Step 1 of 1: adenylate kinase (EC 2.7.4.3). Genes: adk (FJQ55_08295, A0A504UB64)
  AMP + ATP = 2 ADP [RHEA:12973]

Sub-pathway: AMP from adenine
Step 1 of 1: adenine phosphoribosyltransferase (EC 2.4.2.7). Genes: apt (FJQ55_12695, A0A504U8T8)
  AMP + diphosphate = 5-phospho-alpha-D-ribose 1-diphosphate + adenine [RHEA:16609]
